Organism: Arabis alpina
Source: PlantRegMap
Method: promoter motif matches that lie in conserved elements or pass the FunTFBS conservation filter

Targets with a functional binding site (FunTFBS) (35):
AALP_AA1G015200, AALP_AA1G030400, AALP_AA1G066200, AALP_AA1G181700, AALP_AA1G210200, AALP_AA2G000100, AALP_AA2G024800, AALP_AA2G063500, AALP_AA2G074800, AALP_AA2G081300, AALP_AA3G009700, AALP_AA3G083900, AALP_AA3G157400, AALP_AA3G206800, AALP_AA3G213100, AALP_AA3G252700, AALP_AA3G308000, AALP_AA3G343300, AALP_AA3G359900, AALP_AA4G269900, AALP_AA5G134100, AALP_AA5G171700, AALP_AA5G272900, AALP_AA6G041000, AALP_AA6G085900,
AALP_AA6G197000, AALP_AA6G212200, AALP_AA6G283800, AALP_AA6G283900, AALP_AA8G031600, AALP_AA8G113800, AALP_AA8G114500, AALP_AA8G253900, AALP_AA8G254000, AALP_AA8G480800

Targets with a motif in a conserved element (532):
AALP_AA8G316200 AALP_AA3G182900 AALP_AA1G168900 AALP_AA3G184700 AALP_AA1G306900 AALP_AA3G332200 AALP_AA3G114400 AALP_AA6G285500 AALP_AA8G099400 AALP_AA8G039600 AALP_AA3G170500 AALP_AA3G249600 AALP_AA2G224000 AALP_AA3G130600 AALP_AAs43032U000600 AALP_AAs73022U000100 AALP_AA3G155600 AALP_AA2G177100 AALP_AA5G285600 AALP_AA4G025200 AALP_AA8G403600 AALP_AA1G118200 AALP_AA6G139100 AALP_AA6G067300 AALP_AA8G429400
AALP_AA1G031300 AALP_AA5G077500 AALP_AA6G268700 AALP_AA8G300500 AALP_AA3G360900 AALP_AA6G161200 AALP_AA3G103500 AALP_AA5G254400 AALP_AA7G227800 AALP_AAs55560U001500 AALP_AA8G486000 AALP_AA4G233100 AALP_AA3G329800 AALP_AA5G080500 AALP_AA8G316100 AALP_AA3G263700 AALP_AA3G135100 AALP_AA8G511300 AALP_AA4G242800 AALP_AA6G136800 AALP_AA3G143200 AALP_AA3G196500 AALP_AA3G039000 AALP_AA8G389600 AALP_AA2G076500
AALP_AA6G210200 AALP_AAs56912U000400 AALP_AA1G125800 AALP_AA4G157600 AALP_AA4G142600 AALP_AA5G195000 AALP_AA7G148900 AALP_AA2G249300 AALP_AA8G373300 AALP_AA1G038500 AALP_AA5G000200 AALP_AA8G076200 AALP_AA3G237600 AALP_AA4G076600 AALP_AA6G003500 AALP_AA6G185800 AALP_AA6G006900 AALP_AA3G009200 AALP_AA4G251000 AALP_AA8G102400 AALP_AA8G188200 AALP_AA3G242300 AALP_AA1G320300 AALP_AA6G192300 AALP_AA2G181400
AALP_AAs43280U000200 AALP_AA3G293600 AALP_AA8G493300 AALP_AA8G346900 AALP_AA8G241500 AALP_AA6G310000 AALP_AA2G031400 AALP_AA7G022200 AALP_AA1G264100 AALP_AA1G245400 AALP_AA4G041000 AALP_AA6G017500 AALP_AAs58717U000300 AALP_AA5G129300 AALP_AA8G352900 AALP_AA2G101000 AALP_AA2G023900 AALP_AA7G146000 AALP_AA5G032700 AALP_AA1G342000 AALP_AA2G201700 AALP_AA8G240800 AALP_AA6G249800 AALP_AA1G177200 AALP_AAs59482U000100
AALP_AA1G045900 AALP_AA7G178600 AALP_AA5G273600 AALP_AA1G174600 AALP_AA4G233800 AALP_AA3G080000 AALP_AA8G245300 AALP_AA8G131900 AALP_AA1G182600 AALP_AA8G102000 AALP_AAs65482U000100 AALP_AA5G093600 AALP_AA7G041000 AALP_AA3G253700 AALP_AA8G137500 AALP_AA8G256900 AALP_AA8G266800 AALP_AA6G101300 AALP_AA4G145500 AALP_AAs42083U000100 AALP_AA1G124200 AALP_AA1G130500 AALP_AA2G209900 AALP_AA6G208700 AALP_AA2G063000
AALP_AA8G499900 AALP_AA8G056800 AALP_AA5G282800 AALP_AA7G026600 AALP_AA4G091400 AALP_AA3G333100 AALP_AA1G320200 AALP_AA3G133100 AALP_AA8G447900 AALP_AA3G083300 AALP_AA6G327700 AALP_AA7G113300 AALP_AA5G000100 AALP_AA4G220300 AALP_AA3G134100 AALP_AA7G219400 AALP_AA2G213200 AALP_AA3G223900 AALP_AA8G288500 AALP_AA3G242400 AALP_AA8G493200 AALP_AA3G133000 AALP_AA8G422900 AALP_AA1G058600 AALP_AA8G132000
AALP_AA3G211500 AALP_AAs45682U000200 AALP_AA3G327900 AALP_AA4G112300 AALP_AA2G234700 AALP_AA8G118500 AALP_AA4G064400 AALP_AA8G179700 AALP_AA2G259500 AALP_AA3G200300 AALP_AA7G204900 AALP_AA4G169200 AALP_AA8G087100 AALP_AA1G059400 AALP_AA8G507800 AALP_AA3G309100 AALP_AAs42393U000600 AALP_AA8G493100 AALP_AA1G329000 AALP_AA2G061300 AALP_AA6G026400 AALP_AA1G173200 AALP_AA8G340900 AALP_AA8G473700 AALP_AA8G339300
AALP_AA1G046000 AALP_AA6G291900 AALP_AA5G165600 AALP_AA8G135000 AALP_AA6G257100 AALP_AAs49767U000300 AALP_AA5G033900 AALP_AA3G207500 AALP_AA6G099800 AALP_AA4G181900 AALP_AA3G334900 AALP_AA4G258900 AALP_AA1G330200 AALP_AA2G194100 AALP_AA8G127000 AALP_AA7G253500 AALP_AA4G055400 AALP_AAs62920U000100 AALP_AA5G226200 AALP_AA5G090300 AALP_AA2G194200 AALP_AA2G131400 AALP_AA3G014400 AALP_AA3G042600 AALP_AA3G014500
AALP_AA3G211400 AALP_AAs55560U000700 AALP_AA5G093200 AALP_AA8G109100 AALP_AA7G218000 AALP_AA4G192700 AALP_AA6G023600 AALP_AA5G097800 AALP_AA2G149000 AALP_AAs46970U000100 AALP_AA1G149600 AALP_AA8G328000 AALP_AA1G215300 AALP_AA7G158600 AALP_AA8G040300 AALP_AA3G000100 PFK AALP_AA8G497000 AALP_AAs42938U000100 AALP_AA8G472400 AALP_AA1G289400 AALP_AA1G295600 AALP_AA2G028600 AALP_AA3G280900 AALP_AAs40209U000200
AALP_AA5G229700 AALP_AA8G211900 AALP_AA3G144400 AALP_AA2G088400 AALP_AA6G156000 AALP_AA1G342100 AALP_AA5G138700 AALP_AA8G171500 AALP_AA5G202300 AALP_AA3G128900 AALP_AA8G206600 AALP_AA1G339000 AALP_AA3G151100 AALP_AA5G203800 AALP_AA4G160400 AALP_AA2G121200 AALP_AA3G039100 AALP_AA6G135400 AALP_AA5G136900 AALP_AA4G012300 AALP_AA3G337400 AALP_AA8G355600 AALP_AA6G058000 AALP_AA7G085100 AALP_AA8G511800
AALP_AA1G321900 AALP_AA3G357800 AALP_AA8G370900 AALP_AA6G270400 AALP_AA1G215200 AALP_AA8G365500 AALP_AA3G100000 AALP_AA4G262400 AALP_AA8G171600 AALP_AAs61696U000200 AALP_AA1G176100 AALP_AA4G120400 AALP_AA2G152000 AALP_AA8G277000 AALP_AA5G100600 AALP_AA6G144600 AALP_AA8G284800 AALP_AA3G087500 AALP_AA2G145400 AALP_AA4G251100 AALP_AA6G173400 AALP_AA3G279500 AALP_AAs72921U000100 AALP_AA7G011900 AALP_AA1G242800
AALP_AA3G223300 AALP_AA4G185700 AALP_AA3G052700 AALP_AA8G074900 AALP_AA7G231900 AALP_AA5G234500 AALP_AA8G339500 AALP_AA3G009500 AALP_AA3G029800 AALP_AA5G185300 AALP_AA1G021900 AALP_AA8G502100 AALP_AA6G101400 AALP_AA8G412600 AALP_AA8G266700 AALP_AA8G093700 AALP_AA6G260800 AALP_AA7G258900 AALP_AA4G099600 AALP_AA7G182500 AALP_AA8G087200 AALP_AA8G231600 AALP_AAs74153U000100 AALP_AA8G310800 AALP_AA8G064600
AALP_AA6G141700 AALP_AA1G320900 AALP_AA2G256600 AALP_AA8G316000 AALP_AA3G160300 AALP_AA5G224600 AALP_AA6G126100 AALP_AA5G281500 AALP_AA5G000700 AALP_AA8G258600 AALP_AA8G145700 AALP_AA2G178400 AALP_AA7G156700 AALP_AA8G076700 AALP_AAs62519U000200 AALP_AAs74016U000200 AALP_AAs73517U000100 AALP_AA8G422800 AALP_AAs55560U000800 AALP_AA5G215600 AALP_AA8G447800 AALP_AA4G098400 AALP_AA5G293500 AALP_AA5G035700 AALP_AA5G158500
AALP_AA1G178600 AALP_AA3G360800 AALP_AA5G195500 AALP_AA1G334900 AALP_AA7G259600 AALP_AA5G152000 AALP_AAs72716U000200 AALP_AA8G395000 AALP_AA5G161000 AALP_AA3G005900 AALP_AA3G243500 AALP_AA4G198400 AALP_AA5G129200 AALP_AA7G133900 AALP_AA2G199000 AALP_AA8G052800 AALP_AA8G307400 AALP_AA8G374700 AALP_AA1G129000 AALP_AA6G119900 AALP_AA7G163000 AALP_AA7G096400 AALP_AA4G000200 AALP_AA4G145400 AALP_AA7G161900
AALP_AA7G104000 AALP_AA3G103100 AALP_AA2G093100 AALP_AA1G323700 AALP_AA7G278000 AALP_AA1G256600 AALP_AA7G207500 AALP_AAs44589U000200 AALP_AA7G015900 AALP_AA8G488900 AALP_AA4G160200 AALP_AA2G223900 AALP_AA7G260900 AALP_AA8G197800 AALP_AA2G191600 AALP_AA7G006600 AALP_AA8G041900 AALP_AA8G499400 AALP_AA5G007200 AALP_AA8G291100 AALP_AAs50850U000300 AALP_AA4G026700 AALP_AA4G273000 AALP_AA4G236600 AALP_AA6G011800
AALP_AA7G102000 AALP_AA2G095600 AALP_AA4G126900 AALP_AAs68488U001400 AALP_AA1G196800 AALP_AA8G081600 AALP_AA5G121400 AALP_AA4G238600 AALP_AA1G017200 AALP_AA8G176600 AALP_AA6G180500 AALP_AA2G249200 AALP_AA2G046200 AALP_AA5G291700 AALP_AA3G210100 AALP_AA7G084400 AALP_AA8G048200 AALP_AAs48547U000300 AALP_AA4G072300 AALP_AA8G180300 AALP_AA2G240100 AALP_AA4G038500 AALP_AA8G199800 AALP_AA3G045700 AALP_AA8G076100
AALP_AA7G043400 AALP_AA8G314300 AALP_AA2G054200 AALP_AA5G204800 AALP_AA2G148900 AALP_AA3G219700 AALP_AA7G056800 AALP_AA1G232100 AALP_AA5G018400 AALP_AA8G039900 AALP_AA3G143600 AALP_AA7G076900 AALP_AA7G213800 AALP_AA4G120500 AALP_AA8G013900 AALP_AA7G168300 AALP_AA7G159800 AALP_AA8G412000 AALP_AAs48252U001200 AALP_AA2G084100 AALP_AA4G056900 AALP_AA8G148700 AALP_AA2G116500 AALP_AA6G304000 AALP_AA3G207400
AALP_AAs45999U001000 AALP_AA3G058200 AALP_AA5G046600 AALP_AA3G083200 AALP_AA7G098000 AALP_AA1G167900 AALP_AA4G117900 AALP_AA7G027300 AALP_AA3G059400 AALP_AA1G285200 AALP_AA5G172200 AALP_AAs44667U000200 AALP_AA7G018500 AALP_AA1G032500 AALP_AA2G076200 AALP_AA5G165700 AALP_AA6G224000 AALP_AA7G078500 AALP_AA4G244500 AALP_AA4G242900 AALP_AA7G049900 AALP_AAs55574U000100 AALP_AA7G119500 AALP_AA8G171300 AALP_AA3G270400
MED4 AALP_AA1G186900 AALP_AA1G232200 AALP_AA3G140000 AALP_AA8G488800 AALP_AA8G000300 AALP_AA3G115600 AALP_AA3G143300 AALP_AA8G512000 AALP_AA4G002300 AALP_AA4G038600 AALP_AA3G103400 AALP_AA8G359500 AALP_AA8G339600 AALP_AA3G230400 AALP_AA3G359200 AALP_AA6G203100 AALP_AA8G494700 AALP_AA8G362300 AALP_AA7G170000 AALP_AA8G081300 AALP_AA5G067700 AALP_AA6G209900 AALP_AA1G018900 AALP_AA5G221600
AALP_AA6G116300 AALP_AA3G375100 AALP_AA1G182700 AALP_AAs74715U000200 AALP_AA3G009400 AALP_AA8G513500 AALP_AA8G156700 AALP_AA4G159100 AALP_AAs74346U000200 AALP_AA3G105800 AALP_AA7G061300 AALP_AA6G038700 AALP_AA2G242800 AALP_AA5G272600 AALP_AA3G321500 AALP_AA6G303900 AALP_AA1G187000 AALP_AA5G101600 AALP_AAs74153U000300 AALP_AA7G014500 AALP_AA7G042000 AALP_AA1G282900 AALP_AA7G103000 AALP_AA1G125100 AALP_AA6G326200
AALP_AA4G133100 AALP_AA3G370200 AALP_AA6G232000 AALP_AA1G022900 AALP_AA4G123400 AALP_AA8G481600 AALP_AA2G128500 AALP_AA6G014800 AALP_AA6G312700 AALP_AAs63180U000500 AALP_AA5G000600 AALP_AA8G298100 AALP_AAs58336U000200 AALP_AA1G134000 AALP_AA3G127900 AALP_AA8G237000 AALP_AA3G171100 AALP_AA5G014300 AALP_AA8G199900 AALP_AA8G512500 AALP_AA8G095700 AALP_AA8G249800 AALP_AA8G501700 AALP_AA6G307100 AALP_AA4G215700
AALP_AA7G140500 AALP_AA3G034000 AALP_AAs66639U000100 AALP_AA7G086700 AALP_AA1G225500 AALP_AA2G241900 AALP_AA8G127700

Regulon: AALP_AA1G292500 targets
